Pathway: Quorum sensing - Marivirga tractuosa
KEGG pathway mtt02024
Organism: Marivirga tractuosa (Prokaryotes > Bacteria > Bacteroidota > Marivirga)
The steps and any description are KEGG's general ones. This genome's genes are matched to them by orthology.
Class: Cellular Processes > Cellular community - prokaryotes

Quorum sensing (QS) is a regulatory system that allows bacteria to share information about cell density and adjust gene expression accordingly. All QS bacteria produce and release chemical signal molecules called autoinducers (AIs) that increase in concentration as a function of cell density. The most commonly studied AIs belong to one of the following three categories: acylated homoserine lactones, also referred to as AI-1, used by Gram-negative bacteria; peptide signals, used by Gram-positive bacteria; and AI-2, used by both Gram-negative and Gram-positive bacteria. QS can be divided into at least 4 steps: production of AIs by the bacterial cell; release of AIs, either actively or passively, into the surrounding environment; recognition of AIs by specific receptors; and leading to changes in gene regulation once they exceed a threshold concentration. The processes controlled by QS include virulence, competence, conjugation, antibiotic production, motility, sporulation, and biofilm formation.

[Genes]
Ftrac_1044: anthranilate synthase, component I [K01657; EC 4.1.3.27]
Ftrac_1043: anthranilate synthase, component II [K01658; EC 4.1.3.27]
Ftrac_3710: phenazine biosynthesis protein PhzF family [K06998; EC 5.3.3.17]
Ftrac_1280: extracellular solute-binding protein family 1 [K02055]
Ftrac_1282: binding-protein-dependent transport systems inner membrane component [K02053]
Ftrac_1281: binding-protein-dependent transport systems inner membrane component [K02054]
Ftrac_1666: ABC transporter related protein [K02052]
Ftrac_1239: conserved repeat domain protein [K20276]
Ftrac_3146: FG-GAP repeat protein [K20276]
Ftrac_0905: AMP-dependent synthetase and ligase [K01897; EC 6.2.1.3]
Ftrac_2527: AMP-dependent synthetase and ligase [K01897; EC 6.2.1.3]
Ftrac_3380: transcriptional regulator, Crp/Fnr family [K10914]
Ftrac_0966: cyclic nucleotide-binding protein [K10914]
Ftrac_2699: transcriptional regulator, Crp/Fnr family [K10914]
Ftrac_1492: riboflavin biosynthesis protein RibD [K11752; EC 3.5.4.26, 1.1.1.193]
Ftrac_0306: membrane protein insertase, YidC/Oxa1 family [K03217]
Ftrac_1996: protein translocase subunit secF;protein translocase subunit secD [K12257]
Ftrac_3019: preprotein translocase, SecE subunit [K03073]
Ftrac_0761: preprotein translocase, SecG subunit [K03075]
Ftrac_3052: protein translocase subunit secY/sec61 alpha [K03076]
Ftrac_1917: protein translocase subunit yajC [K03210]
Ftrac_1758: protein translocase subunit secA [K03070; EC 7.4.2.8]
Ftrac_2015: signal recognition particle-docking protein FtsY [K03110]
Ftrac_0395: signal recognition particle subunit FFH/SRP54 (srp54) [K03106; EC 3.6.5.4]
